Fatty acid beta-oxidation in Anas platyrhynchos

Class: Lipid metabolism. Proteins placed by automatic annotation (unreviewed entries).

Member: carnitine O-palmitoyltransferase (EC 2.3.1.21). Genes: Anapl_05125 (R0L018)
  (R)-carnitine + hexadecanoyl-CoA = O-hexadecanoyl-(R)-carnitine + CoA [RHEA:12661]
Member: carnitine O-palmitoyltransferase (EC 2.3.1.21); carnitine O-octanoyltransferase (EC 2.3.1.137). Genes: Anapl_07043 (R0JG34)
  (R)-carnitine + hexadecanoyl-CoA = O-hexadecanoyl-(R)-carnitine + CoA [RHEA:12661]
  octanoyl-CoA + (R)-carnitine = O-octanoyl-(R)-carnitine + CoA [RHEA:17177]
  4,8-dimethylnonanoyl-CoA + (R)-carnitine = O-4,8-dimethylnonanoyl-(R)-carnitine + CoA [RHEA:44860]
  tetradecanoyl-CoA + (R)-carnitine = O-tetradecanoyl-(R)-carnitine + CoA [RHEA:44832]
  eicosanoyl-CoA + (R)-carnitine = O-eicosanoyl-(R)-carnitine + CoA [RHEA:44844]
  (R)-carnitine + (9Z)-octadecenoyl-CoA = O-(9Z)-octadecenoyl-(R)-carnitine + CoA [RHEA:44856]
  (9Z)-tetradecenoyl-CoA + (R)-carnitine = O-(9Z)-tetradecenoyl-(R)-carnitine + CoA [RHEA:44848]
  (5Z)-tetradecenoyl-CoA + (R)-carnitine = O-(5Z)-tetradecenoyl-(R)-carnitine + CoA [RHEA:44852]
  decanoyl-CoA + (R)-carnitine = O-decanoyl-(R)-carnitine + CoA [RHEA:44828]
  (R)-carnitine + octadecanoyl-CoA = O-octadecanoyl-(R)-carnitine + CoA [RHEA:44840]
  dodecanoyl-CoA + (R)-carnitine = O-dodecanoyl-R-carnitine + CoA [RHEA:40279]
Member: enoyl-CoA hydratase (EC 4.2.1.17); long-chain-3-hydroxyacyl-CoA dehydrogenase (EC 1.1.1.211). Genes: Anapl_17630 (R0JHJ2)
  a (3S)-3-hydroxyacyl-CoA = a (2E)-enoyl-CoA + H2O [RHEA:16105]
  a 4-saturated-(3S)-3-hydroxyacyl-CoA = a (3E)-enoyl-CoA + H2O [RHEA:20724]
  (3S)-hydroxyhexadecanoyl-CoA + NAD(+) = 3-oxohexadecanoyl-CoA + NADH + H(+) [RHEA:31159]
  (3S)-hydroxydecanoyl-CoA + NAD(+) = 3-oxodecanoyl-CoA + NADH + H(+) [RHEA:31187]
  (3S)-hydroxyoctanoyl-CoA + NAD(+) = 3-oxooctanoyl-CoA + NADH + H(+) [RHEA:31195]
  (3S)-hydroxyhexadecanoyl-CoA = (2E)-hexadecenoyl-CoA + H2O [RHEA:31163]
  (3S)-3-hydroxydodecanoyl-CoA = (2E)-dodecenoyl-CoA + H2O [RHEA:31075]
  (3S)-hydroxytetradecanoyl-CoA + NAD(+) = 3-oxotetradecanoyl-CoA + NADH + H(+) [RHEA:31167]
  (3S)-hydroxyoctanoyl-CoA = (2E)-octenoyl-CoA + H2O [RHEA:31199]
  (3S)-3-hydroxydodecanoyl-CoA + NAD(+) = 3-oxododecanoyl-CoA + NADH + H(+) [RHEA:31179]
  1'-[1,2-di-(9Z,12Z-octadecadienoyl)-sn-glycero-3-phospho]-3'-[1-(9Z,12Z-octadecadienoyl)-sn-glycero-3-phospho]-glycerol + (9Z)-octadecenoyl-CoA = 1'-[1,2-di-(9Z,12Z-octadecadienoyl)-sn-glycero-3-phospho]-3'-[1-(9Z,12Z-octadecadienoyl)-2-(9Z-octadecenoyl)-sn-glycero-3-phospho]-glycerol + CoA [RHEA:43676]
  1'-[1,2-di-(9Z,12Z-octadecadienoyl)-sn-glycero-3-phospho]-3'-[1-(9Z,12Z-octadecadienoyl)-sn-glycero-3-phospho]-glycerol + hexadecanoyl-CoA = 1'-[1,2-di-(9Z,12Z-octadecadienoyl)-sn-glycero-3-phospho]-3'-[1-(9Z,12Z-octadecadienoyl)-2-hexadecanoyl-sn-glycero-3-phospho]-glycerol + CoA [RHEA:43680]
  1'-[1,2-di-(9Z,12Z-octadecadienoyl)-sn-glycero-3-phospho]-3'-[1-(9Z,12Z-octadecadienoyl)-sn-glycero-3-phospho]-glycerol + (9Z,12Z)-octadecadienoyl-CoA = 1',3'-bis-[1,2-di-(9Z,12Z-octadecadienoyl)-sn-glycero-3-phospho]-glycerol + CoA [RHEA:43672]
  a long-chain (3S)-3-hydroxy fatty acyl-CoA + NAD(+) = a long-chain 3-oxo-fatty acyl-CoA + NADH + H(+) [RHEA:52656]
Member: carnitine O-octanoyltransferase (EC 2.3.1.137). Genes: Anapl_05165 (R0JYU1)
  octanoyl-CoA + (R)-carnitine = O-octanoyl-(R)-carnitine + CoA [RHEA:17177]
  4,8-dimethylnonanoyl-CoA + (R)-carnitine = O-4,8-dimethylnonanoyl-(R)-carnitine + CoA [RHEA:44860]
Member: 3-hydroxyacyl-CoA dehydrogenase (EC 1.1.1.35); enoyl-CoA hydratase (EC 4.2.1.17); Delta(3)-Delta(2)-enoyl-CoA isomerase (EC 5.3.3.8). Genes: Anapl_07826 (R0JVE7)
  a (3S)-3-hydroxyacyl-CoA + NAD(+) = a 3-oxoacyl-CoA + NADH + H(+) [RHEA:22432]
  a 4-saturated-(3S)-3-hydroxyacyl-CoA = a (3E)-enoyl-CoA + H2O [RHEA:20724]
  a (3E)-enoyl-CoA = a 4-saturated (2E)-enoyl-CoA [RHEA:45228]
  a (3Z)-enoyl-CoA = a 4-saturated (2E)-enoyl-CoA [RHEA:45900]
  (3S)-hydroxyhexadecanoyl-CoA + NAD(+) = 3-oxohexadecanoyl-CoA + NADH + H(+) [RHEA:31159]
  (3S)-hydroxyhexanoyl-CoA = (2E)-hexenoyl-CoA + H2O [RHEA:30547]
  (3S)-hydroxydecanoyl-CoA = (2E)-decenoyl-CoA + H2O [RHEA:31191]
  (3S)-hydroxydecanoyl-CoA + NAD(+) = 3-oxodecanoyl-CoA + NADH + H(+) [RHEA:31187]
  (3E)-decenoyl-CoA = (2E)-decenoyl-CoA [RHEA:45752]
  (3E)-hexenoyl-CoA = (2E)-hexenoyl-CoA [RHEA:45736]
  (3S)-hydroxyhexadecanoyl-CoA = (2E)-hexadecenoyl-CoA + H2O [RHEA:31163]
  (3E,5Z)-octadienoyl-CoA = (2E,5Z)-octadienoyl-CoA [RHEA:49932]
  (3E,5Z)-tetradecadienoyl-CoA = (2E,5Z)-tetradecadienoyl-CoA [RHEA:47464]
  (3Z)-hexenoyl-CoA = (2E)-hexenoyl-CoA [RHEA:45748]
  (3S)-hydroxyhexadecanedioyl-CoA + NAD(+) = 3-oxohexadecanedioyl-CoA + NADH + H(+) [RHEA:40267]
  (2E)-hexadecenedioyl-CoA + H2O = (3S)-hydroxyhexadecanedioyl-CoA [RHEA:40259]
  (2S,3S)-3-hydroxy-2-methylbutanoyl-CoA = (2E)-2-methylbut-2-enoyl-CoA + H2O [RHEA:31119]
Member. Genes: Anapl_12684 (R0LE00)
  4,8-dimethylnonanoyl-CoA + (R)-carnitine = O-4,8-dimethylnonanoyl-(R)-carnitine + CoA [RHEA:44860]
Other members. Genes: Anapl_15869 (R0KU72)
